Phytohormone action > abscisic acid > perception and signalling > perception modulator (SOAR)
Arabidopsis thaliana, MapMan bin assignment (PLAZA 5.0)

Identifier: 11.1.2.7
Parent bin: Phytohormone action > abscisic acid > perception and signalling

Genes assigned to this bin (1):
- AT5G11310 (Pentatricopeptide repeat (PPR) superfamily protein)
